Organism: Bilifractor porci. Proteins placed by automatic annotation (unreviewed entries).

Sub-pathway: glycerone phosphate from L-rhamnose
Step 1 of 3: L-rhamnose isomerase (EC 5.3.1.14). Genes: rhaA (FYJ60_05195, A0A7X2P7S6)
  L-rhamnopyranose = L-rhamnulose [RHEA:23160]

Pathway: L-rhamnose degradation (carbohydrate degradation) in Bilifractor porci.
